Purine nucleoside salvage in Roseateles asaccharophilus

Class: Purine metabolism. Proteins placed by automatic annotation (unreviewed entries).

Other members. Genes: DFR39_102561 (A0A4R6N9S8)
